Organism: Floricoccus tropicus. Proteins placed by automatic annotation (unreviewed entries).

Sub-pathway: IMP from 5-formamido-1-(5-phospho-D-ribosyl)imidazole-4-carboxamide
Step 1 of 1: IMP cyclohydrolase (EC 3.5.4.10); phosphoribosylaminoimidazolecarboxamide formyltransferase (EC 2.1.2.3). Genes: purH (BG261_01540, A0A1E8GM29)
  IMP + H2O = 5-formamido-1-(5-phospho-D-ribosyl)imidazole-4-carboxamide [RHEA:18445]
  (6R)-10-formyltetrahydrofolate + 5-amino-1-(5-phospho-beta-D-ribosyl)imidazole-4-carboxamide = 5-formamido-1-(5-phospho-D-ribosyl)imidazole-4-carboxamide + (6S)-5,6,7,8-tetrahydrofolate [RHEA:22192]

Sub-pathway: N(1)-(5-phospho-D-ribosyl)glycinamide from 5-phospho-alpha-D-ribose 1-diphosphate
Step 1 of 2: amidophosphoribosyltransferase (EC 2.4.2.14). Genes: purF (BG261_01555, A0A1E8GNU1)
  5-phospho-beta-D-ribosylamine + L-glutamate + diphosphate = 5-phospho-alpha-D-ribose 1-diphosphate + L-glutamine + H2O [RHEA:14905]
Step 2 of 2: phosphoribosylamine--glycine ligase (EC 6.3.4.13). Genes: purD (BG261_01535, A0A1E8GM05)
  5-phospho-beta-D-ribosylamine + glycine + ATP = N(1)-(5-phospho-beta-D-ribosyl)glycinamide + ADP + phosphate + H(+) [RHEA:17453]

Sub-pathway: N(2)-formyl-N(1)-(5-phospho-D-ribosyl)glycinamide from N(1)-(5-phospho-D-ribosyl)glycinamide (10-formyl THF route)
Step 1 of 1: phosphoribosylglycinamide formyltransferase 1 (EC 2.1.2.2). Genes: purN (BG261_01545, A0A1E8GM11)
  N(1)-(5-phospho-beta-D-ribosyl)glycinamide + (6R)-10-formyltetrahydrofolate = N(2)-formyl-N(1)-(5-phospho-beta-D-ribosyl)glycinamide + (6S)-5,6,7,8-tetrahydrofolate + H(+) [RHEA:15053]

Sub-pathway: 5-amino-1-(5-phospho-D-ribosyl)imidazole from N(2)-formyl-N(1)-(5-phospho-D-ribosyl)glycinamide
Step 1 of 2: phosphoribosylformylglycinamidine synthase (EC 6.3.5.3). Genes: purL (BG261_01560, A0A1E8GM10), purS (BG261_01570, A0A1E8GMQ0)
  N(2)-formyl-N(1)-(5-phospho-beta-D-ribosyl)glycinamide + L-glutamine + ATP + H2O = 2-formamido-N(1)-(5-O-phospho-beta-D-ribosyl)acetamidine + L-glutamate + ADP + phosphate + H(+) [RHEA:17129]
Step 1 of 2: phosphoribosylformylglycinamidine synthase (EC 6.3.5.3); glutaminase (EC 3.5.1.2). Genes: purQ (BG261_01565, A0A1E8GM17)
  N(2)-formyl-N(1)-(5-phospho-beta-D-ribosyl)glycinamide + L-glutamine + ATP + H2O = 2-formamido-N(1)-(5-O-phospho-beta-D-ribosyl)acetamidine + L-glutamate + ADP + phosphate + H(+) [RHEA:17129]
  L-glutamine + H2O = L-glutamate + NH4(+) [RHEA:15889]
Step 2 of 2: phosphoribosylformylglycinamidine cyclo-ligase (EC 6.3.3.1). Genes: purM (BG261_01550, A0A1E8GM22)
  2-formamido-N(1)-(5-O-phospho-beta-D-ribosyl)acetamidine + ATP = 5-amino-1-(5-phospho-beta-D-ribosyl)imidazole + ADP + phosphate + H(+) [RHEA:23032]

Sub-pathway: 5-amino-1-(5-phospho-D-ribosyl)imidazole-4-carboxylate from 5-amino-1-(5-phospho-D-ribosyl)imidazole (N5-CAIR route)
Step 1 of 2: 5-(carboxyamino)imidazole ribonucleotide synthase (EC 6.3.4.18). Genes: purK (BG261_01585, A0A1E8GM16)
  5-amino-1-(5-phospho-beta-D-ribosyl)imidazole + hydrogencarbonate + ATP = 5-carboxyamino-1-(5-phospho-D-ribosyl)imidazole + ADP + phosphate + 2 H(+) [RHEA:19317]
Step 2 of 2: 5-(carboxyamino)imidazole ribonucleotide mutase (EC 5.4.99.18). Genes: purE (BG261_01590, A0A1E8GM39)
  5-carboxyamino-1-(5-phospho-D-ribosyl)imidazole + H(+) = 5-amino-1-(5-phospho-D-ribosyl)imidazole-4-carboxylate [RHEA:13193]

Sub-pathway: 5-amino-1-(5-phospho-D-ribosyl)imidazole-4-carboxamide from 5-amino-1-(5-phospho-D-ribosyl)imidazole-4-carboxylate
Step 1 of 2: phosphoribosylaminoimidazolesuccinocarboxamide synthase (EC 6.3.2.6). Genes: purC (BG261_01575, A0A1E8GMA0)
  5-amino-1-(5-phospho-D-ribosyl)imidazole-4-carboxylate + L-aspartate + ATP = (2S)-2-[5-amino-1-(5-phospho-beta-D-ribosyl)imidazole-4-carboxamido]succinate + ADP + phosphate + 2 H(+) [RHEA:22628]
Step 2 of 2: adenylosuccinate lyase (EC 4.3.2.2). Genes: BG261_00755 (A0A1E8GQD5)
  N(6)-(1,2-dicarboxyethyl)-AMP = fumarate + AMP [RHEA:16853]
  (2S)-2-[5-amino-1-(5-phospho-beta-D-ribosyl)imidazole-4-carboxamido]succinate = 5-amino-1-(5-phospho-beta-D-ribosyl)imidazole-4-carboxamide + fumarate [RHEA:23920]

Pathway: IMP biosynthesis via de novo pathway (purine metabolism) in Floricoccus tropicus.
